# RNA processing > pre-RNA splicing > U2-type-intron-specific major spliceosome > U1 small nuclear ribonucleoprotein particle (snRNP) > accessory protein activities > pre-mRNA-processing protein (PRP39)

Organism: Oryza sativa Japonica Group
Source: MapMan bin assignment (MapMan store resource 541)

Genes assigned to this bin (2):
- LOC4332022 (pre-mRNA-processing factor 39-1)
- LOC4345436 (pre-mRNA-processing factor 39-2)

Identifier: 16.1.1.1.5.3
Parent bin: RNA processing > pre-RNA splicing > U2-type-intron-specific major spliceosome > U1 small nuclear ribonucleoprotein particle (snRNP) > accessory protein activities
